Organism: Hermanssonia centrifuga. Proteins placed by automatic annotation (unreviewed entries).

Other members. Genes: PHLCEN_2v2480 (A0A2R6RLU9), EW026_g6005 (A0A4S4KE19)

Pathway: glycerol degradation via glycerol kinase pathway (polyol metabolism) in Hermanssonia centrifuga.
